# Complement C2 (C2, UniProt Q3SYW2)

Organism: Bos taurus
EC: 3.4.21.43

## Reactions it takes part in
Complement C2 => C3C5 convertase (2) + Complement C2-B

## Function
Component C2 which is part of the classical pathway of the complement system is cleaved by activated factor C1 into two fragments: C2b and C2a. C2a, a serine protease, then combines with complement factor C4b to generate the C3 or C5 convertase (By similarity).